MapMan bin: Protein translocation > nucleus > nucleocytoplasmic transport > nuclear pore complex (NPC) > cytoplasmic filaments > nucleoporin (NUP214)
Species: Daucus carota
Database: MapMan bin assignment (PLAZA 5.0)
Identifier: 23.5.1.1.7.1
Parent bin: Protein translocation > nucleus > nucleocytoplasmic transport > nuclear pore complex (NPC) > cytoplasmic filaments

Genes assigned to this bin (1):
- DCAR_024091
